A KEGG organism pathway
Organism: Clostridium diolis (Prokaryotes > Bacteria > Clostridia > Clostridium)
Projected from a reference pathway through KEGG orthologs, so not all of it need apply to this organism.

Reactions:
- Glycerone phosphate => D-Glyceraldehyde 3-phosphate. D-Glyceraldehyde 3-phosphate <=> Glycerone phosphate (R01015, EC 5.3.1.1). Catalysed by triosephosphate isomerase (TIM): F3K33_03425.

Name of this pathway: Inositol phosphate metabolism - Clostridium diolis
KEGG pathway cdy00562
Class: Metabolism > Carbohydrate metabolism
